Polycyclic aromatic hydrocarbon degradation - Streptomyces luomodiensis
KEGG pathway sluo00624
Organism: Streptomyces luomodiensis (Prokaryotes > Bacteria > Actinomycetota > Streptomyces)
Projected from a reference pathway through KEGG orthologs, so not all of it need apply to this organism.
Class: Metabolism > Xenobiotics biodegradation and metabolism

## Reactions
Phthalate => cis-4,5-Dihydroxycyclohexa-1(6),2-diene-1,2-dicarboxylate. Phthalate + Oxygen + NADH + H+ <=> cis-4,5-Dihydroxycyclohexa-1(6),2-diene-1,2-dicarboxylate + NAD+ (R03630, EC 1.14.12.7). Catalysed by phthalate 4,5-dioxygenase: PS467_02515.
3,4-Dihydroxybenzoate => 3-Carboxy-cis,cis-muconate. 3,4-Dihydroxybenzoate + Oxygen <=> 3-Carboxy-cis,cis-muconate (R01631, EC 1.13.11.3). Catalysed by protocatechuate 3,4-dioxygenase, alpha subunit: pcaG (PS467_14380); protocatechuate 3,4-dioxygenase, beta subunit: pcaH (PS467_14375).
